# Protein modification > phosphorylation > TKL protein kinase superfamily > protein kinase (LRR-VII)

Organism: Vaccinium macrocarpon
Source: MapMan bin assignment (PLAZA 5.0)

Genes assigned to this bin (8):
- vmacro00210
- vmacro06894
- vmacro09956
- vmacro16057
- vmacro19076
- vmacro20370
- vmacro21910
- vmacro23492

Identifier: 18.4.1.7
Parent bin: Protein modification > phosphorylation > TKL protein kinase superfamily
